Oxidoreductases: acting on the CH-NH group of donors (EC 1.5) in the metabolic network misc_iNJ661m of Mycobacterium tuberculosis (strain ATCC 25618 / H37Rv)

- 5,10-methylenetetrahydrofolate reductase (NADH) (MTHFR2): NADH + (6R)-5,10-methylene-5,6,7,8-tetrahydrofolate + H(+) => (6S)-5-methyl-5,6,7,8-tetrahydrofolate + NAD(+) [cytoplasm]. EC 1.5.1.54
- Methylenetetrahydrofolate dehydrogenase (NADP) (MTHFD): (6R)-5,10-methylene-5,6,7,8-tetrahydrofolate + NADP(+) <=> (6R)-5,10-methenyltetrahydrofolate + NADPH [cytoplasm]. Genes: folD. EC 1.5.1.5
- MTHFD2 (MTHFD2): NADH + (6R)-5,10-methenyltetrahydrofolate <=> (6R)-5,10-methylene-5,6,7,8-tetrahydrofolate + NAD(+) [cytoplasm]. Genes: folD. EC 1.5.1.5
- Dihydrofolate reductase (DHFR): (6S)-5,6,7,8-tetrahydrofolate + NADP(+) <=> NADPH + H(+) + 7,8-dihydrofolate [cytoplasm]. Genes: dfrA. EC 1.5.1.3
- Folate reductase (FOLR2): NADPH + H(+) + folate => NADP(+) + 7,8-dihydrofolate [cytoplasm]. Genes: dfrA. EC 1.5.1.3
